L-leucine biosynthesis in Eshraghiella crossota DSM 2876

Class: Amino-acid biosynthesis. Proteins placed by automatic annotation (unreviewed entries).

Sub-pathway: L-leucine from 3-methyl-2-oxobutanoate
Step 1 of 4: 2-isopropylmalate synthase (EC 2.3.3.13). Genes: leuA (BUTYVIB_02009, D4S1N7)
  3-methyl-2-oxobutanoate + acetyl-CoA + H2O = (2S)-2-isopropylmalate + CoA + H(+) [RHEA:21524]
Step 2 of 4: 3-isopropylmalate dehydratase (EC 4.2.1.33). Genes: leuD (BUTYVIB_00388, D4RX37), leuC (BUTYVIB_00389, D4RX38)
  (2R,3S)-3-isopropylmalate = (2S)-2-isopropylmalate [RHEA:32287]
Step 3 of 4: 3-isopropylmalate dehydrogenase (EC 1.1.1.85). Genes: leuB (BUTYVIB_01630, D4S0L1)
  (2R,3S)-3-isopropylmalate + NAD(+) = 4-methyl-2-oxopentanoate + CO2 + NADH [RHEA:32271]
Step 4 of 4: branched-chain-amino-acid transaminase (EC 2.6.1.42). Genes: ilvE (BUTYVIB_02004, D4S1N2)
  L-leucine + 2-oxoglutarate = 4-methyl-2-oxopentanoate + L-glutamate [RHEA:18321]
  L-isoleucine + 2-oxoglutarate = (S)-3-methyl-2-oxopentanoate + L-glutamate [RHEA:24801]
  L-valine + 2-oxoglutarate = 3-methyl-2-oxobutanoate + L-glutamate [RHEA:24813]
Step 4 of 4: branched-chain-amino-acid transaminase (EC 2.6.1.42). Genes: ilvE (BUTYVIB_00412, D4RX61)
  L-isoleucine + 2-oxoglutarate = (S)-3-methyl-2-oxopentanoate + L-glutamate [RHEA:24801]
  L-valine + 2-oxoglutarate = 3-methyl-2-oxobutanoate + L-glutamate [RHEA:24813]
  L-leucine + 2-oxoglutarate = 4-methyl-2-oxopentanoate + L-glutamate [RHEA:18321]
